Organism: Pimelobacter simplex. Proteins placed by automatic annotation (unreviewed entries).

Sub-pathway: 1,4-dihydroxy-2-naphthoate from chorismate
Step 2 of 7: 2-succinyl-5-enolpyruvyl-6-hydroxy-3-cyclohexene-1-carboxylic-acid synthase (EC 2.2.1.9). Genes: menD (KR76_03770, A0A0A1DL53)
  isochorismate + 2-oxoglutarate + H(+) = 5-enolpyruvoyl-6-hydroxy-2-succinyl-cyclohex-3-ene-1-carboxylate + CO2 [RHEA:25593]
Step 4 of 7: o-succinylbenzoate synthase (EC 4.2.1.113). Genes: menC (KR76_03765, A0A0A1DW83)
  (1R,6R)-6-hydroxy-2-succinyl-cyclohexa-2,4-diene-1-carboxylate = 2-succinylbenzoate + H2O [RHEA:10196]
Step 6 of 7: 1,4-dihydroxy-2-naphthoyl-CoA synthase (EC 4.1.3.36). Genes: menB (KR76_02815, A0A0A1DKS3)
  2-succinylbenzoyl-CoA + H(+) = 1,4-dihydroxy-2-naphthoyl-CoA + H2O [RHEA:26562]

Not placed at a step:
Other members. Genes: KR76_20985 (A0A0A1DMJ5), KR76_09440 (A0A0A1DNG2), KR76_09645 (A0A0A1DNJ6)

Pathway: 1,4-dihydroxy-2-naphthoate biosynthesis (quinol/quinone metabolism) in Pimelobacter simplex.
